A KEGG organism pathway
Organism: Methanofollis formosanus (Prokaryotes > Archaea > Methanobacteriota > Methanofollis)
Derived from the reference map by orthology, which does not show that the pathway is active here.
Only part of this genome's gene assignments is listed here.

[Reactions]
* Cys-Gly => Glycine + L-Cysteine. Cys-Gly + H2O <=> L-Cysteine + Glycine (R00899, EC 3.4.11.2). Catalysed by aminopeptidase N: E2N92_02945.
* R-S-Cysteinylglycine => S-Substituted L-cysteine + Glycine. R-S-Cysteinylglycine + H2O <=> S-Substituted L-cysteine + Glycine (R04951, EC 3.4.11.2). Catalysed by aminopeptidase N: E2N92_02945.

The pathway described above: Glutathione metabolism - Methanofollis formosanus
KEGG pathway mfk00480
Class: Metabolism > Metabolism of other amino acids
